Pyruvate fermentation to lactate in Emberiza fucata

Class: Fermentation. Proteins placed by automatic annotation (unreviewed entries).

Sub-pathway: (S)-lactate from pyruvate
Step 1 of 1: L-lactate dehydrogenase (EC 1.1.1.27). Genes: Ldha (EMBFUC_R12373, A0A7K4VDW2), Ldhb (EMBFUC_R10655, A0A7K4VJN9)
  (S)-lactate + NAD(+) = pyruvate + NADH + H(+) [RHEA:23444]
